Carbohydrates and related molecules in Acidihalobacter prosperus V6
Subsystem of EMBL GEMs Acidihalobacter prosperus V6, a genome-scale metabolic model of Acidihalobacter prosperus V6. It holds 3 reactions and 1 gene.
The model file names no subsystems; reactions are grouped by the subsystem or pathway that their identifiers have in BiGG, VMH, KEGG or MetaCyc, so a group may be only a fragment of its pathway.

- H2O + Formamide -> Formate + Ammonium in the cytosol. FORAMD (EC 3.5.1.49), encoded by WP_083250576.1.
- ATP + 2-Inosose -> ADP + Dihydroxyacetone phosphate + 2 H+ + Malonate semialdehyde in the cytosol. Inositol catabolic reactions  lumped, no gene assigned.
- 2-Methylcitrate <-> Methylisocitrate in the cytosol. Methyl cis aconitase, no gene assigned.